# Oxidative phosphorylation - Phyllobacterium zundukense
KEGG pathway pht00190
Organism: Phyllobacterium zundukense (Prokaryotes > Bacteria > Alphaproteobacteria > Phyllobacterium)
Genes are placed on KEGG's reference pathway by orthology. The organism may not use every step.
Class: Metabolism > Energy metabolism

Reactions:
Succinate + Quinone => Fumarate + Hydroquinone. Quinone + Succinate <=> Hydroquinone + Fumarate (R02164, EC 1.3.5.1). Catalysed by succinate dehydrogenase flavoprotein subunit: BLM14_19325; succinate dehydrogenase iron-sulfur subunit: BLM14_19330; succinate dehydrogenase cytochrome b subunit: BLM14_19315; succinate dehydrogenase membrane anchor subunit: BLM14_19320.
Ubiquinone + NADH + H+ => Ubiquinol + NAD+. Ubiquinone + NADH + H+ + 4 H+ <=> Ubiquinol + NAD+ + 4 H+ (R11945, EC 7.1.1.2). Catalysed by NADH-quinone oxidoreductase subunit A: BLM14_10390, BLM14_24530; NADH-quinone oxidoreductase subunit B: BLM14_10385, BLM14_24525; NADH-quinone oxidoreductase subunit C: BLM14_10380, BLM14_24520; NADH-quinone oxidoreductase subunit D: BLM14_10375, BLM14_24515; NADH-quinone oxidoreductase subunit E: BLM14_10360, BLM14_10370, BLM14_24510; NADH-quinone oxidoreductase subunit F: BLM14_10365, BLM14_24505; NADH-quinone oxidoreductase subunit G: BLM14_10355, BLM14_24500; NADH-quinone oxidoreductase subunit H: BLM14_10350, BLM14_24485; NADH-quinone oxidoreductase subunit I: BLM14_10345, BLM14_24490; NADH-quinone oxidoreductase subunit J: BLM14_10340, BLM14_24565; NADH-quinone oxidoreductase subunit K: BLM14_10335, BLM14_24560; NADH-quinone oxidoreductase subunit L: BLM14_10330; NADH-quinone oxidoreductase subunit M: BLM14_10325, BLM14_24540; NADH-quinone oxidoreductase subunit N: BLM14_10320, BLM14_24535.

Other genes on the map:
BLM14_09325: FAD-dependent oxidoreductase [K03885; EC 1.6.5.9]
BLM14_03960: ubiquinol-cytochrome c reductase iron-sulfur subunit [K00411; EC 7.1.1.8]
BLM14_01845: cytochrome b [K00412]
BLM14_03965: cytochrome b [K00412]
BLM14_03970: cytochrome c1 [K00413]
BLM14_13165: protoheme IX farnesyltransferase [K02257; EC 2.5.1.141]
BLM14_24045: cytochrome C oxidase subunit IV [K02277; EC 7.1.1.9]
BLM14_13155: cytochrome c oxidase subunit 3 [K02276; EC 7.1.1.9]
BLM14_24035: cytochrome-c oxidase [K02276; EC 7.1.1.9]
BLM14_24040: bb3-type cytochrome oxidase subunit IV [K02276; EC 7.1.1.9]
BLM14_13170: cytochrome c oxidase subunit I [K02274; EC 7.1.1.9]
BLM14_24030: cytochrome c oxidase subunit I [K02274; EC 7.1.1.9]
BLM14_13175: cytochrome c oxidase subunit II [K02275; EC 7.1.1.9]
BLM14_24025: cytochrome-c oxidase [K02275; EC 7.1.1.9]
BLM14_13160: cytochrome c oxidase assembly protein [K02258]
BLM14_10745: heme A synthase [K02259; EC 1.17.99.9]
BLM14_19690: cytochrome oxidase [K00404; EC 7.1.1.9]
BLM14_23095: cytochrome d terminal oxidase subunit 1 [K00425; EC 7.1.1.7]
BLM14_23090: cytochrome d ubiquinol oxidase subunit II [K00426; EC 7.1.1.7]
BLM14_23085: cyd operon protein YbgT [K00424; EC 7.1.1.7]
BLM14_15380: cytochrome c family protein [K08738]
BLM14_23950: cytochrome C [K08738]
BLM14_00260: F0F1 ATP synthase subunit alpha [K02111; EC 7.1.2.2, 7.2.2.1]
BLM14_00270: F0F1 ATP synthase subunit beta [K02112; EC 7.1.2.2, 7.2.2.1]
BLM14_00265: F0F1 ATP synthase subunit gamma [K02115]
BLM14_00255: F0F1 ATP synthase subunit delta [K02113]
BLM14_00275: F0F1 ATP synthase subunit epsilon [K02114]
BLM14_13390: F0F1 ATP synthase subunit A [K02108]
BLM14_13375: ATP F0F1 synthase subunit B [K02109]
BLM14_13380: F0F1 ATP synthase subunit B' [K02109]
BLM14_13385: ATP F0F1 synthase subunit C [K02110]
BLM14_19475: inorganic pyrophosphatase [K01507; EC 3.6.1.1]
BLM14_10995: RNA degradosome polyphosphate kinase [K00937; EC 2.7.4.1]
BLM14_07165: polyphosphate kinase 2 [K22468; EC 2.7.4.34]
BLM14_15035: polyphosphate kinase 2 [K22468; EC 2.7.4.34]
BLM14_18310: polyphosphate kinase 2 [K22468; EC 2.7.4.34]

Modules complete in this genome:
Cytochrome bd ubiquinol oxidase (M00153)
NADH:quinone oxidoreductase, prokaryotes (M00144)
Succinate dehydrogenase, prokaryotes (M00149)
Cytochrome bc1 complex respiratory unit (M00151)
Cytochrome c oxidase, prokaryotes (M00155)
F-type ATPase, prokaryotes and chloroplasts (M00157)
